D-alanine biosynthesis in Hymenobacter edaphi

Class: Amino-acid biosynthesis. Proteins placed by automatic annotation (unreviewed entries).

Sub-pathway: D-alanine from L-alanine
Step 1 of 1: alanine racemase (EC 5.1.1.1). Genes: DLM85_19315 (A0A328BCC7)
  L-alanine = D-alanine [RHEA:20249]
